A KEGG organism pathway
Organism: Hetaerina americana (American ruby spot damselfly) (Eukaryotes > Animals > Insects > other Insecta)
The steps and any description are KEGG's general ones. This genome's genes are matched to them by orthology.

Reactions
D-Aspartate => Oxaloacetate. D-Aspartate + H2O + Oxygen <=> Oxaloacetate + Ammonia + Hydrogen peroxide (R00359, EC 1.4.3.1). Catalysed by D-aspartate oxidase: Daao1 (139699837).
D-Glutamine => D-Glutamate. D-Glutamine + H2O <=> D-Glutamate + Ammonia (R01579, EC 3.5.1.2). Catalysed by glutaminase: 139687644, 139687646.

This pathway is D-Amino acid metabolism - Hetaerina americana (American ruby spot damselfly).
KEGG pathway hamr00470
Class: Metabolism > Metabolism of other amino acids
